One subsystem of EMBL GEMs Corynebacterium riegelii PUDD 83A45, a genome-scale metabolic model of Corynebacterium riegelii PUDD 83A45: 19 reactions and 18 genes.
The model file names no subsystems; reactions are grouped by the subsystem or pathway that their identifiers have in BiGG, VMH, KEGG or MetaCyc, so a group may be only a fragment of its pathway.

reaction | equation | compartment | EC | gene rule | PMID
3-deoxy-D-arabino-heptulosonate 7-phosphate synthetase | D-Erythrose 4-phosphate + H2O + Phosphoenolpyruvate -> 2-Dehydro-3-deoxy-D-arabino-heptonate 7-phosphate + Phosphate | cytosol | 2.5.1.54 | AK829_RS01485 | -
3-dehydroquinate synthase | 2-Dehydro-3-deoxy-D-arabino-heptonate 7-phosphate -> 3-Dehydroquinate + Phosphate | cytosol | 4.2.3.4 | aroB | -
3-dehydroquinate dehydratase, irreversible | 3-Dehydroquinate -> 3-Dehydroshikimate + H2O | cytosol | 4.2.1.10 | aroQ | -
Shikimate dehydrogenase | 3-Dehydroshikimate + H+ + Nicotinamide adenine dinucleotide phosphate - reduced <-> Nicotinamide adenine dinucleotide phosphate + Shikimate | cytosol | 1.1.1.282 | AK829_RS02920 | -
Shikimate kinase | ATP + Shikimate -> ADP + H+ + Shikimate 5-phosphate | cytosol | 2.7.1.71 | AK829_RS02935 | -
3-phosphoshikimate 1-carboxyvinyltransferase | Phosphoenolpyruvate + Shikimate 5-phosphate <-> 5-O-(1-Carboxyvinyl)-3-phosphoshikimate + Phosphate | cytosol | 2.5.1.19 | aroA | -
Chorismate synthase | 5-O-(1-Carboxyvinyl)-3-phosphoshikimate -> Chorismate + Phosphate | cytosol | 4.2.3.5 | aroC | -
Anthranilate synthase | Chorismate + L-Glutamine -> Anthranilate + L-Glutamate + H+ + Pyruvate | cytosol | 4.1.3.27 | (trpD and AK829_RS10010) or (AK829_RS10005 and AK829_RS10010) | -
Anthranilate phosphoribosyltransferase | Anthranilate + 5-Phospho-alpha-D-ribose 1-diphosphate -> Diphosphate + N-(5-Phospho-D-ribosyl)anthranilate | cytosol | 2.4.2.18 | trpD or AK829_RS10005 | -
Phosphoribosylanthranilate isomerase (irreversible) | N-(5-Phospho-D-ribosyl)anthranilate -> 1-(2-Carboxyphenylamino)-1-deoxy-D-ribulose 5-phosphate | cytosol | 5.3.1.24 | priA or trpCF | -
Indole-3-glycerol-phosphate synthase | 1-(2-Carboxyphenylamino)-1-deoxy-D-ribulose 5-phosphate + H+ -> C'-(3-Indolyl)-glycerol 3-phosphate + CO2 + H2O | cytosol | 4.1.1.48 | AK829_RS01840 or trpCF | -
Tryptophan synthase (indoleglycerol phosphate) | C'-(3-Indolyl)-glycerol 3-phosphate + L-Serine -> Glyceraldehyde 3-phosphate + H2O + L-Tryptophan | cytosol | 4.2.1.20 | trpA and trpB | -
Tryptophan synthase (indoleglycerol phosphate) | C'-(3-Indolyl)-glycerol 3-phosphate -> Glyceraldehyde 3-phosphate + Indole | cytosol | 4.2.1.20 | trpA and trpB | -
Tryptophan synthase (indole) | Indole + L-Serine -> H2O + L-Tryptophan | cytosol | 4.2.1.20 | trpB or (trpA and trpB) | -
Phenylalanine transaminase | 2-Oxoglutarate + L-Phenylalanine <-> L-Glutamate + Phenylpyruvate | cytosol | 2.6.1.9 | AK829_RS00600 | -
Tyrosine transaminase | 2-Oxoglutarate + L-Tyrosine <-> 3-(4-Hydroxyphenyl)pyruvate + L-Glutamate | cytosol | 2.6.1.1, 2.6.1.5, 2.6.1.57 | AK829_RS00600 | -
Chorismate mutase | Chorismate -> Prephenate | cytosol | 5.4.99.5 | - | -
Prephenate dehydrogenase | Nicotinamide adenine dinucleotide + Prephenate -> 3-(4-Hydroxyphenyl)pyruvate + CO2 + Nicotinamide adenine dinucleotide - reduced | cytosol | 1.3.1.12 | AK829_RS09315 | -
Prephenate dehydratase | H+ + Prephenate -> CO2 + H2O + Phenylpyruvate | cytosol | 4.2.1.91 | pheA | -

Genes: trpD, AK829_RS10005, AK829_RS10010, aroC, AK829_RS01485, aroB, aroQ, AK829_RS01840, trpCF, AK829_RS00600, AK829_RS09315, pheA, priA, aroA, AK829_RS02920, AK829_RS02935, trpA, trpB

Subsystem: Tyrosine, Tryptophan, and Phenylalanine Metabolism